Organism: Erythranthe guttata

Inferred computationally, by protein orthology, from the curated rice pathway; names of forms and residue numbers follow that pathway's proteins.

Steps in order:

(1) alpha,alpha-trehalase
Equation: H2O + alpha,alpha'-trehalose → 2 beta-D-glucose
Compartment: cytosol
Enzyme or catalyst: Migut.I01165.1, alpha,alpha-trehalase activity (EC 3.2.1.28)
Where:
  beta-D-glucose = D-glucopyranose
Followed by: step 2

(2) Glucokinase
Equation: beta-D-glucose + ATP → beta-D-glucose-6-phosphate + ADP + H+
Compartment: cytosol
Enzyme or catalyst: Migut.D00635.1, glucokinase activity (EC 2.7.1.2)

Members (2): Migut.D00635.1, Migut.I01165.1

Name of the pathway: Trehalose degradation II
Plant Reactome R-MGU-1119601; GO: trehalose catabolic process (GO:0005993)

Parent pathway: Carbohydrate metabolism